Pathway: Glyoxylate and dicarboxylate metabolism - Thermococcus onnurineus
KEGG pathway ton00630
Organism: Thermococcus onnurineus (Prokaryotes > Archaea > Methanobacteriota > Thermococcus)
The steps and any description are KEGG's general ones. This genome's genes are matched to them by orthology.
Class: Metabolism > Carbohydrate metabolism

## Propanoyl-CoA metabolism, propanoyl-CoA => succinyl-CoA (module M00741, partly present)
1) Propanoyl-CoA => (S)-Methylmalonyl-CoA. Reaction R01859. No gene is listed for this step.
2) (S)-Methylmalonyl-CoA => (R)-Methylmalonyl-CoA. (R)-Methylmalonyl-CoA <=> (S)-Methylmalonyl-CoA (R02765, EC 5.1.99.1). Catalysed by methylmalonyl-CoA/ethylmalonyl-CoA epimerase: TON_1074.
3) (R)-Methylmalonyl-CoA <=> Succinyl-CoA (R00833, EC 5.4.99.2). Catalysed by methylmalonyl-CoA mutase, N-terminal domain: TON_1110; methylmalonyl-CoA mutase, C-terminal domain: TON_1076.

## Further reactions
- Acetyl-CoA => Acetoacetyl-CoA. 2 Acetyl-CoA <=> CoA + Acetoacetyl-CoA (R00238, EC 2.3.1.9). Catalysed by acetyl-CoA C-acetyltransferase: TON_1302.
- (2S)-Ethylmalonyl-CoA <=> (2R)-Ethylmalonyl-CoA (R09979, EC 5.1.99.1). Catalysed by methylmalonyl-CoA/ethylmalonyl-CoA epimerase: TON_1074.
- D-Ribulose 1,5-bisphosphate => 2-Phosphoglycolate + 3-Phospho-D-glycerate. D-Ribulose 1,5-bisphosphate + Oxygen <=> 3-Phospho-D-glycerate + 2-Phosphoglycolate (R03140, EC 4.1.1.39). Catalysed by ribulose-bisphosphate carboxylase large chain: TON_1234.
- 2-Phosphoglycolate => Glycolate. 2-Phosphoglycolate + H2O <=> Glycolate + Orthophosphate (R01334, EC 3.1.3.18). Catalysed by phosphoglycolate phosphatase: TON_0347.
- Glycine => L-Serine. 5,10-Methylenetetrahydrofolate + Glycine + H2O <=> Tetrahydrofolate + L-Serine (R00945, EC 2.1.2.1). Catalysed by glycine hydroxymethyltransferase: TON_0821.
- Hydroxypyruvate => D-Glycerate. D-Glycerate + NAD+ <=> Hydroxypyruvate + NADH + H+ (R01388, EC 1.1.1.26). Catalysed by glyoxylate reductase: TON_0945, TON_0569.
- Glycine => Ammonia. Glycine + Tetrahydrofolate + NAD+ <=> 5,10-Methylenetetrahydrofolate + Ammonia + CO2 + NADH + H+ (R01221, EC 1.4.1.27). Catalysed by glycine cleavage system P protein (glycine dehydrogenase) subunit 1: TON_0213; glycine cleavage system P protein (glycine dehydrogenase) subunit 2: TON_0214; glycine cleavage system T protein (aminomethyltransferase): TON_1494; glycine cleavage system H protein: TON_1334.
- Formate <=> CO2. Formate + NAD+ <=> H+ + CO2 + NADH (R00519, EC 1.17.1.9). Catalysed by formate dehydrogenase iron-sulfur subunit: TON_0280, TON_1564, TON_0540.
- Glycolate <=> Glyoxylate. Glycolate + NAD+ <=> Glyoxylate + NADH + H+ (R00717, EC 1.1.1.26). Catalysed by glyoxylate reductase: TON_0945, TON_0569.
- L-Glutamate => L-Glutamine. ATP + L-Glutamate + Ammonia <=> ADP + Orthophosphate + L-Glutamine (R00253, EC 6.3.1.2). Catalysed by glutamine synthetase: TON_1772.
- D-Glycerate => 2-Phospho-D-glycerate. D-Glycerate + ATP <=> 2-Phospho-D-glycerate + ADP (R08572, EC 2.7.1.165). Catalysed by glycerate 2-kinase: TON_1228.

## Modules complete in this genome
- Pentose bisphosphate pathway (nucleoside degradation), archaea, nucleoside/NMP => 3-PGA/glycerone phosphate (M00968)
